D-serine metabolism

Organism: Aquilegia coerulea
Source: AcoeruleaCyc enzyme list, placed on PMN pathways by enzyme name (computationally predicted pathway/genome database)

Reaction steps:
1. L-serine <=> D-serine (EC 5.1.1.10, 5.1.1.18; 5.1.1.18-RXN)
   enzyme: serine racemase, encoded by Aqcoe5G428600
[D-serine degradation]
2. D-serine => 2-aminoprop-2-enoate + H2O (RXN-15581)
   enzyme: D-serine ammonia-lyase (pyruvate-forming), encoded by Aqcoe5G428600
3. 2-aminoprop-2-enoate => 2-iminopropanoate (RXN-15124; spontaneous)
4. 2-iminopropanoate + H2O => pyruvate + ammonium (EC 3.5.99.10; RXN-15127; spontaneous)
   enzyme: 2-iminopropanoate deaminase, encoded by Aqcoe4G224000, Aqcoe7G215500

Genes (3): Aqcoe5G428600, Aqcoe4G224000, Aqcoe7G215500

Identifier: PWY-6196
Synonyms: serine racemization; D serine biosynthesis
Pathway class: D-Amino Acid Degradation; Other Amino Acid Biosynthesis
Sub-pathways: D-serine degradation
Linked pathways: L-serine -> L-serine biosynthesis I
Evidence in the reference record: experimental
References: PMID 19249065

Summary (from the reference record of this pathway):
D-Amino acids are synthesized by amino acid racemases that catalyze the racemization of L- and D-amino acids, and a number of the enzymes such as alanine, aspartate, glutamate, serine, and phenylalanine racemase have been isolated and their genes cloned from microorganisms. Serine racemase is a unique enzyme discovered in eukaryotes, which requires pyridoxal 5-phosphate (PLP) as a coenzyme [PMID 19249065]. In plants, a number of D-amino acids such as D-alanine, D-aspartate, and D-glutamate were detected in pea seedlings barley grain, blossoms of hops and tobacco leaves.
